Glycine biosynthesis in Nocardiopsis mwathae

Class: Amino-acid biosynthesis. Proteins placed by automatic annotation (unreviewed entries).

Sub-pathway: glycine from L-serine
Step 1 of 1: glycine hydroxymethyltransferase (EC 2.1.2.1). Genes: glyA (HNR23_003214, A0A7W9YJ64)
  (6R)-5,10-methylene-5,6,7,8-tetrahydrofolate + glycine + H2O = (6S)-5,6,7,8-tetrahydrofolate + L-serine [RHEA:15481]
